RNA processing > RNA modification > tRNA methylation > TRM11-TRM112 tRNA guanosine-methyltransferase complex > component TRM112
Brassica rapa, MapMan bin assignment (PLAZA 5.0)

Identifier: 16.5.7.5.2
Parent bin: RNA processing > RNA modification > tRNA methylation > TRM11-TRM112 tRNA guanosine-methyltransferase complex

Genes assigned to this bin (3):
- BraA07t31861Z
- BraA09t39727Z
- BraA07t29204Z
